Pathway: beta-Alanine metabolism - Collimonas fungivorans
KEGG pathway cfu00410
Organism: Collimonas fungivorans (Prokaryotes > Bacteria > Betaproteobacteria > Collimonas)
Derived from the reference map by orthology, which does not show that the pathway is active here.
Class: Metabolism > Metabolism of other amino acids

Reactions:
  Propenoyl-CoA <=> 3-Hydroxypropionyl-CoA. 3-Hydroxypropionyl-CoA <=> Propenoyl-CoA + H2O (R03045, EC 4.2.1.17). Catalysed by enoyl-CoA hydratase: paaF (CFU_0708); 3-hydroxyacyl-CoA dehydrogenase / enoyl-CoA hydratase / 3-hydroxybutyryl-CoA epimerase: fadB2 (CFU_1211).
  3-Oxopropanoate => Acetyl-CoA. 3-Oxopropanoate + CoA + NAD+ <=> Acetyl-CoA + CO2 + NADH + H+ (R00705, EC 1.2.1.18, 1.2.1.27). Catalysed by malonate-semialdehyde dehydrogenase (acetylating) / methylmalonate-semialdehyde dehydrogenase: mmsA3 (CFU_4413), mmsA2 (CFU_2772), mmsA (CFU_0089).
  3-Oxopropanoate => Acetyl-CoA. 3-Oxopropanoate + CoA + NADP+ <=> Acetyl-CoA + CO2 + NADPH + H+ (R00706, EC 1.2.1.18). Catalysed by malonate-semialdehyde dehydrogenase (acetylating) / methylmalonate-semialdehyde dehydrogenase: mmsA3, mmsA2, mmsA.
  3-Oxopropanoate <=> beta-Alanine. L-Alanine + 3-Oxopropanoate <=> Pyruvate + beta-Alanine (R00907, EC 2.6.1.18). Catalysed by beta-alanine--pyruvate transaminase: CFU_3439, aptA (CFU_0091).
  beta-Alanine <=> 3-Oxopropanoate. beta-Alanine + 2-Oxoglutarate <=> 3-Oxopropanoate + L-Glutamate (R00908, EC 2.6.1.19). Catalysed by 4-aminobutyrate aminotransferase: gabT (CFU_4383).
  beta-Alanine => Pantothenate. ATP + (R)-Pantoate + beta-Alanine <=> AMP + Diphosphate + Pantothenate (R02473, EC 6.3.2.1). Catalysed by pantoate--beta-alanine ligase: panC (CFU_3484).
  L-Aspartate => beta-Alanine. L-Aspartate <=> beta-Alanine + CO2 (R00489, EC 4.1.1.11). Catalysed by aspartate 1-decarboxylase: panD (CFU_3634).
  3-Ureidopropionate <=> beta-Alanine. 3-Ureidopropionate + H2O <=> beta-Alanine + CO2 + Ammonia (R00905, EC 3.5.1.6). Catalysed by beta-ureidopropionase / N-carbamoyl-L-amino-acid hydrolase: CFU_3021, CFU_3457.
  3-Aminopropanal => beta-Alanine. 3-Aminopropanal + NAD+ + H2O <=> beta-Alanine + NADH + H+ (R00904, EC 1.2.1.3). Catalysed by aldehyde dehydrogenase (NAD+): CFU_2195, alkH (CFU_2272), CFU_0325.
  4-Aminobutyraldehyde => 4-Aminobutanoate. 4-Aminobutyraldehyde + NAD+ + H2O <=> 4-Aminobutanoate + NADH + H+ (R02549, EC 1.2.1.3). Catalysed by aldehyde dehydrogenase (NAD+): CFU_2195, alkH, CFU_0325.
